A KEGG organism pathway
Organism: Musca domestica (house fly) (Eukaryotes > Animals > Insects > Diptera)
Genes are placed on KEGG's reference pathway by orthology. The organism may not use every step.

Reaction sequence 1:
1. L-Ornithine <=> L-Glutamate 5-semialdehyde. L-Ornithine + 2-Oxoglutarate <=> L-Glutamate 5-semialdehyde + L-Glutamate (R00667, EC 2.6.1.13). Catalysed by ornithine--oxo-acid transaminase: 101891867, 131801494.
2. L-Glutamate 5-semialdehyde <=> (S)-1-Pyrroline-5-carboxylate. L-Glutamate 5-semialdehyde <=> (S)-1-Pyrroline-5-carboxylate + H2O (R03314). Non-enzymatic.
3. (S)-1-Pyrroline-5-carboxylate <=> L-Proline. L-Proline + NAD+ <=> (S)-1-Pyrroline-5-carboxylate + NADH + H+ (R01248, EC 1.5.1.2). Catalysed by pyrroline-5-carboxylate reductase: P5cr-2 (101891566), P5cr (101899388). Alternatively: L-Proline + NADP+ <=> (S)-1-Pyrroline-5-carboxylate + NADPH + H+ (R01251, EC 1.5.1.2). Catalysed by pyrroline-5-carboxylate reductase: P5cr-2, P5cr.
4. L-Proline => (S)-1-Pyrroline-5-carboxylate. L-Proline + Quinone <=> (S)-1-Pyrroline-5-carboxylate + Hydroquinone (R01253, EC 1.5.5.2). Catalysed by proline dehydrogenase: 101901311, 131800826.

Reaction sequence 2:
1. L-Glutamate => L-Glutamyl 5-phosphate. ATP + L-Glutamate <=> ADP + L-Glutamyl 5-phosphate (R00239, EC 2.7.2.11). Catalysed by delta-1-pyrroline-5-carboxylate synthetase: 101895972.
2. L-Glutamyl 5-phosphate => L-Glutamate 5-semialdehyde. L-Glutamate 5-semialdehyde + Orthophosphate + NADP+ <=> L-Glutamyl 5-phosphate + NADPH + H+ (R03313, EC 1.2.1.41). Catalysed by delta-1-pyrroline-5-carboxylate synthetase: 101895972.
3. L-Glutamate 5-semialdehyde <=> (S)-1-Pyrroline-5-carboxylate. L-Glutamate 5-semialdehyde <=> (S)-1-Pyrroline-5-carboxylate + H2O (R03314). Non-enzymatic.
4. (S)-1-Pyrroline-5-carboxylate <=> L-Proline. Reaction R01251 (P5cr-2, P5cr), as in step 3 of reaction sequence 1.

Reaction sequence 3:
1. L-Arginine => L-Ornithine. L-Arginine + H2O <=> L-Ornithine + Urea (R00551, EC 3.5.3.1). Catalysed by arginase: 101899521, 131800863, 131803206.
2. L-Ornithine => Putrescine. L-Ornithine <=> Putrescine + CO2 (R00670, EC 4.1.1.17). Catalysed by ornithine decarboxylase: 101892809, ODC (101892980), 101893438, 131801724, 131801725, 131804733.

Reaction sequence 4 (genes listed for only part of it):
1. L-Arginine => Agmatine. Reaction R00566. No gene is listed for this step.
2. Agmatine => Putrescine. Reaction R01157. No gene is listed for this step.
3. New starting compound: S-Adenosyl-L-methionine => S-Adenosylmethioninamine. S-Adenosyl-L-methionine + H+ <=> S-Adenosylmethioninamine + CO2 (R00178, EC 4.1.1.50). Catalysed by S-adenosylmethionine decarboxylase: SamDC (101896615).
4. S-Adenosylmethioninamine + Putrescine => Spermidine. S-Adenosylmethioninamine + Putrescine <=> 5'-Methylthioadenosine + Spermidine (R01920, EC 2.5.1.16). Catalysed by spermidine synthase: 101888390, 131804269.

Reaction sequence 5 (genes listed for only part of it):
1. Putrescine => N-Acetylputrescine. Reaction R01156. No gene is listed for this step.
2. N-Acetylputrescine => N4-Acetylaminobutanal. N-Acetylputrescine + H2O + Oxygen <=> N4-Acetylaminobutanal + Ammonia + Hydrogen peroxide (R04025, EC 1.4.3.4). Catalysed by monoamine oxidase: 101896944, 131803806.
3. N4-Acetylaminobutanal => 4-Acetamidobutanoate. N4-Acetylaminobutanal + NAD+ + H2O <=> 4-Acetamidobutanoate + NADH + H+ (R05050, EC 1.2.1.3). Catalysed by aldehyde dehydrogenase (NAD+): Aldh (101888165), 101889026, 131806636; aldehyde dehydrogenase family 7 member A1: Aldh7A1 (101888197).
4. 4-Acetamidobutanoate => 4-Aminobutanoate. Reaction R01987. No gene is listed for this step.

Further reactions:
- L-Glutamate 5-semialdehyde => L-Glutamate. L-Glutamate 5-semialdehyde + NADP+ + H2O <=> L-Glutamate + NADPH + H+ (R13148, EC 1.2.1.88). Catalysed by 1-pyrroline-5-carboxylate dehydrogenase: P5CDh1 (101889545), P5CDh2 (101901792).
- L-Arginine => L-Arginine phosphate. ATP + L-Arginine <=> ADP + L-Arginine phosphate (R00554, EC 2.7.3.3). Catalysed by arginine kinase: 101897700, 101899770.
- 4-Aminobutanoate => Homocarnosine. Homocarnosine + H2O <=> 4-Aminobutanoate + L-Histidine (R01992, EC 3.4.13.18). Catalysed by cytosolic nonspecific dipeptidase: Cndp2 (101898638).
- 4-Aminobutyraldehyde => 4-Aminobutanoate. 4-Aminobutyraldehyde + NADP+ + H2O <=> 4-Aminobutanoate + NADPH + H+ (R01986, EC 1.2.1.3). Catalysed by aldehyde dehydrogenase (NAD+): Aldh, 101889026, 131806636; aldehyde dehydrogenase family 7 member A1: Aldh7A1.
- 4-Aminobutyraldehyde => 4-Aminobutanoate. 4-Aminobutyraldehyde + NAD+ + H2O <=> 4-Aminobutanoate + NADH + H+ (R02549, EC 1.2.1.3). Catalysed by aldehyde dehydrogenase (NAD+): Aldh, 101889026, 131806636; aldehyde dehydrogenase family 7 member A1: Aldh7A1.
- S-Adenosylmethioninamine + Spermidine => Spermine. S-Adenosylmethioninamine + Spermidine <=> 5'-Methylthioadenosine + Spermine (R02869, EC 2.5.1.22). Catalysed by spermine synthase: Sms (101896722).
- Spermine => Spermidine. Spermine + Oxygen + H2O <=> Spermidine + 3-Aminopropanal + Hydrogen peroxide (R09076, EC 1.5.3.16). Catalysed by spermine oxidase: 101893571, 101893740, 101897491, 131801644, 131804109, 131804444.
- L-Glutamate 5-semialdehyde => L-Glutamate. L-Glutamate 5-semialdehyde + NAD+ + H2O <=> L-Glutamate + NADH + H+ (R00245, EC 1.2.1.88). Catalysed by 1-pyrroline-5-carboxylate dehydrogenase: P5CDh1, P5CDh2.
- (S)-1-Pyrroline-5-carboxylate => L-Glutamate. (S)-1-Pyrroline-5-carboxylate + NAD+ + 2 H2O <=> L-Glutamate + NADH + H+ (R00707, EC 1.2.1.88). Catalysed by 1-pyrroline-5-carboxylate dehydrogenase: P5CDh1, P5CDh2.
- L-Proline => Hydroxyproline. L-Proline + 2-Oxoglutarate + Oxygen <=> Hydroxyproline + Succinate + CO2 (R01252, EC 1.14.11.2). Catalysed by prolyl 4-hydroxylase: PH4alphaEFB (101895728), 101898831, 101899183, 101899362, 101899536, 101899692, 101900034, 101900206, 105261823.
- L-1-Pyrroline-3-hydroxy-5-carboxylate => Hydroxyproline. Hydroxyproline + NAD+ <=> L-1-Pyrroline-3-hydroxy-5-carboxylate + NADH + H+ (R03291, EC 1.5.1.2). Catalysed by pyrroline-5-carboxylate reductase: P5cr-2, P5cr.
- L-1-Pyrroline-3-hydroxy-5-carboxylate => Hydroxyproline. Hydroxyproline + NADP+ <=> L-1-Pyrroline-3-hydroxy-5-carboxylate + NADPH + H+ (R03293, EC 1.5.1.2). Catalysed by pyrroline-5-carboxylate reductase: P5cr-2, P5cr.
- L-4-Hydroxyglutamate semialdehyde => L-erythro-4-Hydroxyglutamate. L-erythro-4-Hydroxyglutamate + NADH + H+ <=> L-4-Hydroxyglutamate semialdehyde + NAD+ + H2O (R05051, EC 1.2.1.88). Catalysed by 1-pyrroline-5-carboxylate dehydrogenase: P5CDh1, P5CDh2.
- L-erythro-4-Hydroxyglutamate => (4R)-4-Hydroxy-2-oxoglutarate. L-erythro-4-Hydroxyglutamate + 2-Oxoglutarate <=> (4R)-4-Hydroxy-2-oxoglutarate + L-Glutamate (R05052, EC 2.6.1.1). Catalysed by aspartate aminotransferase, cytoplasmic: Got1 (101892419); aspartate aminotransferase, mitochondrial: Got2 (101899900).
- L-1-Pyrroline-3-hydroxy-5-carboxylate => L-erythro-4-Hydroxyglutamate. L-1-Pyrroline-3-hydroxy-5-carboxylate + NAD+ + 2 H2O <=> L-erythro-4-Hydroxyglutamate + NADH + H+ (R04444, EC 1.2.1.88). Catalysed by 1-pyrroline-5-carboxylate dehydrogenase: P5CDh1, P5CDh2.
- L-1-Pyrroline-3-hydroxy-5-carboxylate => L-erythro-4-Hydroxyglutamate. L-1-Pyrroline-3-hydroxy-5-carboxylate + NADP+ + 2 H2O <=> L-erythro-4-Hydroxyglutamate + NADPH + H+ (R04445, EC 1.2.1.88). Catalysed by 1-pyrroline-5-carboxylate dehydrogenase: P5CDh1, P5CDh2.
- D-Proline => 1-Pyrroline-2-carboxylate. D-Proline + Oxygen <=> 1-Pyrroline-2-carboxylate + Hydrogen peroxide (R02894, EC 1.4.3.3). Catalysed by D-amino-acid oxidase: Daao2 (101888461).
- Peptide => L-Proline. Peptide + H2O <=> L-Proline + Peptide (R00135, EC 3.4.11.5). Catalysed by cytosol aminopeptidase: 101898028, 101900683.

Compounds on the reference map, across all species:
Peptide; S-Adenosyl-L-methionine; Pyruvate; L-Glutamate; Glyoxylate; L-Arginine; L-Ornithine; Urea; Putrescine; L-Proline; Agmatine; Sarcosine; p-Coumaroyl-CoA; Creatine; Spermidine; 4-Aminobutanoate; Feruloyl-CoA; 5-Aminopentanoate; N-Carbamoylputrescine; L-Aspartate 4-semialdehyde; Nitric oxide; 4-Aminobutyraldehyde; Guanidinoacetate; Spermine; D-Proline; Creatinine; Homocarnosine; 1,3-Diaminopropane; 4-Guanidinobutanoate; N-Carbamoylsarcosine; 5-Amino-2-oxopentanoic acid; S-Adenosylmethioninamine; Hydroxyproline; L-Glutamate 5-semialdehyde; N-Acetyl-L-glutamate 5-semialdehyde; Nopaline; Phosphocreatine; N-Methylhydantoin; 4-Guanidinobutanal; N-Acetylputrescine; 4-Acetamidobutanoate; 4-Guanidinobutanamide; Phosphoguanidinoacetate; L-Glutamyl 5-phosphate; N2-Succinyl-L-arginine; Norspermidine; N2-Succinyl-L-ornithine; 1-Pyrroline-2-carboxylate; 5-Guanidino-2-oxopentanoate; (S)-1-Pyrroline-5-carboxylate; Octopine; L-1-Pyrroline-3-hydroxy-5-carboxylate; trans-3-Hydroxy-L-proline; N-Succinyl-L-glutamate; N-Succinyl-L-glutamate 5-semialdehyde; N(omega)-Hydroxyarginine; N4-Acetylaminobutanal; L-4-Hydroxyglutamate semialdehyde; L-Arginine phosphate; (4R)-4-Hydroxy-2-oxoglutarate; L-erythro-4-Hydroxyglutamate; Feruloylputrescine; gamma-L-Glutamylputrescine; gamma-Glutamyl-gamma-aminobutyraldehyde; 4-(L-gamma-Glutamylamino)butanoate; Carboxyspermidine; Carboxynorspermidine; p-Coumaroylputrescine; cis-3-Hydroxy-L-proline; N1-(3-Aminopropyl)agmatine; N1-[(S)-3-amino-3-carboxypropyl]agmatine

This pathway is Arginine and proline metabolism - Musca domestica (house fly).
KEGG pathway mde00330
Class: Metabolism > Amino acid metabolism

Modules complete in this genome:
- Polyamine biosynthesis, arginine => ornithine => putrescine (M00134)
- Proline biosynthesis, glutamate => proline (M00015)
- Proline degradation, proline => glutamate (M00970)
- Proline metabolism (M00972)

Related pathways:
- Citrate cycle (TCA cycle); Arginine biosynthesis; Alanine, aspartate and glutamate metabolism; Glycine, serine and threonine metabolism; Cysteine and methionine metabolism; Lysine degradation; beta-Alanine metabolism; D-Amino acid metabolism; Glutathione metabolism; Glyoxylate and dicarboxylate metabolism; Butanoate metabolism; Pantothenate and CoA biosynthesis
